One subsystem of Path2Models BMID000000140997, a genome-scale metabolic model of Accumulibacter phosphatis (strain UW-1): 14 reactions and 17 genes.
The model assigns no subsystems; reactions are grouped by the KEGG pathway of their KEGG reaction, so a group may be only a fragment of its pathway. Arrows are two-way because the pipeline did not curate directions.

- H(+) + NADH(2-) + (2E)-Octadecenoyl-[acp] <-> Octadecanoyl-[acyl-carrier protein] + NAD(+) in the intracellular. R07765 (EC 1.3.1.93), encoded by CAP2UW1_0144 or CAP2UW1_3048. KEGG R07765.
- Oleoyl-[acyl-carrier protein] + 2 H2O + an oxidized electron acceptor <-> Octadecanoyl-[acyl-carrier protein] + AH2 + dioxygen in the intracellular. Acyl-[acyl-carrier-protein],hydrogen-donor:oxygen oxidoreductase (EC 1.14.19.2), encoded by CAP2UW1_2552. KEGG R03370.
- 2 H(+) + 2 ferrocytochrome b5 + stearoyl-CoA(4-) + dioxygen <-> 2 ferricytochrome b5 + 2 H2O + oleoyl-CoA(4-) in the intracellular. steroyl-CoA,hydrogen-donor:oxygen oxidoreductase (EC 1.14.19.1), encoded by CAP2UW1_2552 or MetaCyc_GHXL_2578_MONOMER. KEGG R02222.
- H2O + oleoyl-CoA(4-) <-> H(+) + CoA + oleate in the intracellular. Oleoyl-CoA hydrolase (EC 3.1.2.-, 3.1.2.2, 3.1.2.20), encoded by CAP2UW1_3262. KEGG R08176.
- H2O + (2E)-Octadecenoyl-[acp] <-> 3-Hydroxyoctadecanoyl-[acp] in the intracellular. R07764 (EC 4.2.1.134), encoded by CAP2UW1_2866. KEGG R07764.
- H(+) + 3-Oxostearoyl-[acp] + NADPH <-> 3-Hydroxyoctadecanoyl-[acp] + NADP(+) in the intracellular. R07763 (EC 1.1.1.100), encoded by CAP2UW1_0365 or CAP2UW1_1538 or CAP2UW1_2694. KEGG R07763.
- H(+) + 3-oxooctadecanoyl-CoA(4-) + NADPH <-> 3-hydroxyoctadecanoyl-CoA(4-) + NADP(+) in the intracellular. R07759 (EC 1.1.1.-, 1.1.1.211, 1.1.1.330), encoded by CAP2UW1_0365 or CAP2UW1_1538 or CAP2UW1_2694. KEGG R07759.
- H2O + trans-2-octadecenoyl-CoA(4-) <-> 3-hydroxyoctadecanoyl-CoA(4-) in the intracellular. R07760 (EC 4.2.1.-, 4.2.1.134, 4.2.1.17, 4.2.1.74), no gene assigned. KEGG R07760.
- H(+) + NADPH + trans-2-octadecenoyl-CoA(4-) <-> stearoyl-CoA(4-) + NADP(+) in the intracellular. R07761 (EC 1.3.1.-, 1.3.1.38), no gene assigned. KEGG R07761.
- H2O + stearoyl-CoA(4-) <-> H(+) + CoA + stearate in the intracellular. Stearoyl-CoA hydrolase (EC 3.1.2.2, 3.1.2.20), encoded by CAP2UW1_3262. KEGG R08174.
- CO(2) + 3-Oxostearoyl-[acp] + holo-[acyl-carrier protein] <-> carboxyacetyl-[acyl-carrier protein] + palmitoyl-[acyl-carrier protein] in the intracellular. R07762 (EC 2.3.1.179, 2.3.1.199, 2.3.1.41), encoded by CAP2UW1_0379 or CAP2UW1_1540 or CAP2UW1_0368. KEGG R07762.
- H2O + (2E,6Z,9Z,12Z,15Z,18Z)-Tetracosahexa-2,6,9,12,15,18-enoyl-CoA <-> (6Z,9Z,12Z,15Z,18Z)-3-Hydroxytetracosapenta-6,9,12,15,18-enoyl-CoA in the intracellular. R07951 (EC 4.2.1.-), encoded by CAP2UW1_3462. KEGG R07951.
- H2O + palmitoyl-CoA <-> H(+) + palmitate + CoA in the intracellular. Palmitoyl-CoA hydrolase (EC 3.1.2.2, 3.1.2.22), encoded by CAP2UW1_3461 or CAP2UW1_3262 or CAP2UW1_1611 or CAP2UW1_1889 or CAP2UW1_3331. KEGG R01274.
- H2O + (2E,6Z,9Z,12Z,15Z,18Z,21Z)-Tetracosahepta-2,6,9,12,15,18,21-enoyl- CoA <-> (6Z,9Z,12Z,15Z,18Z,21Z)-3-Hydroxytetracosahexa-6,9,12,15,18,21- enoyl-CoA in the intracellular. R07935 (EC 4.2.1.-, 4.2.1.74), encoded by CAP2UW1_3462. KEGG R07935.

Subsystem: Biosynthesis of unsaturated fatty acids